Organism: Carica papaya
Source: MapMan bin assignment (PLAZA 5.0)

Subgroup 1 (2):
Cpa.g.sc58.43, Cpa.g.sc3042.1

Subgroup 2 (4):
Cpa.g.sc102.1, Cpa.g.sc16.23, Cpa.g.sc48.20, Cpa.g.sc898.2

Subgroup 3 (1):
Cpa.g.sc135.36

Subgroup 4 (29):
Cpa.g.sc75.17, Cpa.g.sc4.65, Cpa.g.sc14.143, Cpa.g.sc86.13, Cpa.g.sc81.163, Cpa.g.sc51.131, Cpa.g.sc101.40, Cpa.g.sc189.11, Cpa.g.sc44.48, Cpa.g.sc86.16, Cpa.g.c36103, Cpa.g.sc85.55, Cpa.g.sc27.61, Cpa.g.sc130.73, Cpa.g.sc42.177, Cpa.g.sc112.30, Cpa.g.sc33.64, Cpa.g.sc11.166, Cpa.g.sc9.121, Cpa.g.sc101.41, Cpa.g.sc119.82, Cpa.g.sc1.98, Cpa.g.sc4.18, Cpa.g.sc119.83, Cpa.g.sc80.52,
Cpa.g.sc25.125, Cpa.g.sc62.106, Cpa.g.sc107.26, Cpa.g.sc64.44

Subgroup 5 (69):
Cpa.g.c30435, Cpa.g.c32183, Cpa.g.c32935, Cpa.g.sc0.117, Cpa.g.sc10.127, Cpa.g.sc11.36, Cpa.g.sc11.63, Cpa.g.sc111.27, Cpa.g.sc1183.1, Cpa.g.sc119.24, Cpa.g.sc12.110, Cpa.g.sc12.307, Cpa.g.sc124.29, Cpa.g.sc128.43, Cpa.g.sc140.37, Cpa.g.sc1460.1, Cpa.g.sc1467.3, Cpa.g.sc15.6, Cpa.g.sc151.16, Cpa.g.sc169.13, Cpa.g.sc18.195, Cpa.g.sc180.17, Cpa.g.sc19.226, Cpa.g.sc19.287, Cpa.g.sc19.61,
Cpa.g.sc2.192, Cpa.g.sc2.424, Cpa.g.sc2.425, Cpa.g.sc209.12, Cpa.g.sc21.175, Cpa.g.sc23.14, Cpa.g.sc25.200, Cpa.g.sc26.150, Cpa.g.sc26.270, Cpa.g.sc26.313, Cpa.g.sc2701.1, Cpa.g.sc28.83, Cpa.g.sc3.319, Cpa.g.sc3.460, Cpa.g.sc3.461, Cpa.g.sc327.4, Cpa.g.sc33.200, Cpa.g.sc3591.1, Cpa.g.sc36.190, Cpa.g.sc39.6, Cpa.g.sc40.30, Cpa.g.sc42.20, Cpa.g.sc42.96, Cpa.g.sc42.97, Cpa.g.sc44.76,
Cpa.g.sc45.53, Cpa.g.sc46.26, Cpa.g.sc50.166, Cpa.g.sc50.31, Cpa.g.sc51.88, Cpa.g.sc52.73, Cpa.g.sc53.60, Cpa.g.sc55.128, Cpa.g.sc55.59, Cpa.g.sc55.65, Cpa.g.sc6.310, Cpa.g.sc64.116, Cpa.g.sc69.2, Cpa.g.sc74.57, Cpa.g.sc75.18, Cpa.g.sc81.109, Cpa.g.sc841.2, Cpa.g.sc90.65, Cpa.g.sc946.2

Subgroup 6 (8):
Cpa.g.sc111.9, Cpa.g.sc116.8, Cpa.g.sc128.25, Cpa.g.sc16.96, Cpa.g.sc18.33, Cpa.g.sc216.15, Cpa.g.sc226.3, Cpa.g.sc65.110

Subgroup 7 (6):
Cpa.g.sc223.11, Cpa.g.sc119.92, Cpa.g.sc85.49, Cpa.g.sc3.85, Cpa.g.sc3.84, Cpa.g.sc116.13

Subgroup 8 (1):
Cpa.g.sc77.97

Subgroup 9 (3):
Cpa.g.sc665.2, Cpa.g.sc9.133, Cpa.g.sc16.73

Subgroup 10 (1):
Cpa.g.sc83.63

Subgroup 11 (1):
Cpa.g.sc128.37

MapMan bin: Protein homeostasis > ubiquitin-proteasome system > ubiquitin-fold protein conjugation > ubiquitin conjugation (ubiquitylation) > ubiquitin-ligase E3 activities > RING-domain E3 ligase activities
Identifier: 19.2.2.1.4.3
Parent bin: Protein homeostasis > ubiquitin-proteasome system > ubiquitin-fold protein conjugation > ubiquitin conjugation (ubiquitylation) > ubiquitin-ligase E3 activities
Child terms with annotated genes: Protein homeostasis > ubiquitin-proteasome system > ubiquitin-fold protein conjugation > ubiquitin conjugation (ubiquitylation) > ubiquitin-ligase E3 activities > RING-domain E3 ligase activities > RING-C2-class E3 ligase (2); Protein homeostasis > ubiquitin-proteasome system > ubiquitin-fold protein conjugation > ubiquitin conjugation (ubiquitylation) > ubiquitin-ligase E3 activities > RING-domain E3 ligase activities > E3 ubiquitin ligase (LOG2/LUL) (4); Protein homeostasis > ubiquitin-proteasome system > ubiquitin-fold protein conjugation > ubiquitin conjugation (ubiquitylation) > ubiquitin-ligase E3 activities > RING-domain E3 ligase activities > E3 ubiquitin ligase (BRG) (1); Protein homeostasis > ubiquitin-proteasome system > ubiquitin-fold protein conjugation > ubiquitin conjugation (ubiquitylation) > ubiquitin-ligase E3 activities > RING-domain E3 ligase activities > RING-HC-class E3 ligase (29); Protein homeostasis > ubiquitin-proteasome system > ubiquitin-fold protein conjugation > ubiquitin conjugation (ubiquitylation) > ubiquitin-ligase E3 activities > RING-domain E3 ligase activities > RING-H2-class ligase activities (69); Protein homeostasis > ubiquitin-proteasome system > ubiquitin-fold protein conjugation > ubiquitin conjugation (ubiquitylation) > ubiquitin-ligase E3 activities > RING-domain E3 ligase activities > RING-v-class E3 ligase (8); Protein homeostasis > ubiquitin-proteasome system > ubiquitin-fold protein conjugation > ubiquitin conjugation (ubiquitylation) > ubiquitin-ligase E3 activities > RING-domain E3 ligase activities > E3 ubiquitin ligase (SINA) (6); Protein homeostasis > ubiquitin-proteasome system > ubiquitin-fold protein conjugation > ubiquitin conjugation (ubiquitylation) > ubiquitin-ligase E3 activities > RING-domain E3 ligase activities > E3 ubiquitin ligase (DA2) (1); Protein homeostasis > ubiquitin-proteasome system > ubiquitin-fold protein conjugation > ubiquitin conjugation (ubiquitylation) > ubiquitin-ligase E3 activities > RING-domain E3 ligase activities > E3 ubiquitin ligase (PIR) (3); Protein homeostasis > ubiquitin-proteasome system > ubiquitin-fold protein conjugation > ubiquitin conjugation (ubiquitylation) > ubiquitin-ligase E3 activities > RING-domain E3 ligase activities > E3 ubiquitin ligase (FLY) (1); Protein homeostasis > ubiquitin-proteasome system > ubiquitin-fold protein conjugation > ubiquitin conjugation (ubiquitylation) > ubiquitin-ligase E3 activities > RING-domain E3 ligase activities > E3 ubiquitin ligase (SNIPER) (1)
